Molybdopterin biosynthesis in Halomonas daqiaonensis

Class: Cofactor biosynthesis. Proteins placed by automatic annotation (unreviewed entries).

Member: molybdopterin synthase (EC 2.8.1.12). Genes: SAMN04488129_10275 (A0A1H7GV85)
  2 [molybdopterin-synthase sulfur-carrier protein]-C-terminal-Gly-aminoethanethioate + cyclic pyranopterin phosphate + H2O = molybdopterin + 2 [molybdopterin-synthase sulfur-carrier protein]-C-terminal Gly-Gly + 2 H(+) [RHEA:26333]
Member: molybdopterin molybdotransferase (EC 2.10.1.1). Genes: SAMN04488129_10163 (A0A1H7FCW0), SAMN04488129_10277 (A0A1H7GYL4), SAMN04488129_104135 (A0A1H7JVW4)
  adenylyl-molybdopterin + molybdate = Mo-molybdopterin + AMP + H(+) [RHEA:35047]
Member: GTP 3',8-cyclase (EC 4.1.99.22). Genes: moaA (SAMN04488129_10274, A0A1H7GVJ4)
  GTP + AH2 + S-adenosyl-L-methionine = (8S)-3',8-cyclo-7,8-dihydroguanosine 5'-triphosphate + 5'-deoxyadenosine + L-methionine + A + H(+) [RHEA:49576]
Member: cyclic pyranopterin monophosphate synthase (EC 4.6.1.17). Genes: moaC (SAMN04488129_10276, A0A1H7H1V5)
  (8S)-3',8-cyclo-7,8-dihydroguanosine 5'-triphosphate = cyclic pyranopterin phosphate + diphosphate [RHEA:49580]
Other members. Genes: SAMN04488129_10164 (A0A1H7FD14), SAMN04488129_104134 (A0A1H7JTF4)
